Alanine and Aspartate Metabolism in Actinoplanes missouriensis 431
Subsystem of EMBL GEMs Actinoplanes missouriensis 431, a genome-scale metabolic model of Actinoplanes missouriensis 431. It holds 6 reactions and 10 genes.
The model file names no subsystems; reactions are grouped by the subsystem or pathway that their identifiers have in BiGG, VMH, KEGG or MetaCyc, so a group may be only a fragment of its pathway.

1. Alanine racemase, EC 5.1.1.1
   L-Alanine <-> D-Alanine  (cytosol)
   Genes: WP_014440783.1

2. D-Amino acid dehydrogenase, EC 1.4.99.1
   D-Alanine + FAD + H2O -> FADH2 + Ammonium + Pyruvate  (cytosol)
   Genes: WP_014446067.1

3. L-alanine transaminase, EC 2.6.1.2
   2-Oxoglutarate + L-Alanine <-> L-Glutamate + Pyruvate  (cytosol)
   Genes: WP_083888651.1

4. Aspartate transaminase, EC 2.6.1.1
   2-Oxoglutarate + L-Aspartate <-> L-Glutamate + Oxaloacetate  (cytosol)
   Genes: WP_014443489.1 or WP_014443996.1 or WP_014448117.1 or WP_083888651.1 or WP_083888762.1

5. Asparagine synthase (glutamine-hydrolysing), EC 6.3.5.4
   L-Aspartate + ATP + L-Glutamine + H2O -> AMP + L-Asparagine + L-Glutamate + H+ + Diphosphate  (cytosol)
   Genes: WP_014445280.1 or WP_014446702.1

6. L-aspartate oxidase, EC 1.4.3.2
   L-Aspartate + H2O + O2 -> Hydrogen peroxide + Ammonium + Oxaloacetate  (cytosol)
   Genes: WP_014447877.1

Genes: WP_014440783.1, WP_083888651.1, WP_014445280.1, WP_014446702.1, WP_014447877.1, WP_014443489.1, WP_014443996.1, WP_014448117.1, WP_083888762.1, WP_014446067.1